MapMan bin: RNA processing > pre-mRNA splicing > U2-type-intron-specific major spliceosome > U2 small nuclear ribonucleoprotein particle (snRNP) > splicing factor 3B complex > component SF3B4
Species: Brassica napus
Database: MapMan bin assignment (PLAZA 5.0)
Identifier: 16.2.1.2.4.4
Parent bin: RNA processing > pre-mRNA splicing > U2-type-intron-specific major spliceosome > U2 small nuclear ribonucleoprotein particle (snRNP) > splicing factor 3B complex

Genes assigned to this bin (4):
A07p02180, C07p04290, A09p11940, C09p14060
